AGORA2 Brevundimonas subvibrioides ATCC 15264: Valine, leucine, and isoleucine metabolism
Organism: Brevundimonas subvibrioides ATCC 15264
40 reactions and 34 genes.

- (R)-2,3-Dihydroxy-3-methylpentanoate + Nicotinamide adenine dinucleotide phosphate <-> (R)-3-Hydroxy-3-methyl-2-oxopentanoate + proton + Nicotinamide adenine dinucleotide phosphate - reduced in the cytosol. (R)-2,3-Dihydroxy-3-methylpentanoate:NADP+ oxidoreductase (EC 1.1.1.86), encoded by BRESU_RS12320 or BRESU_RS15445.
- (S)-2-Aceto-2-hydroxybutanoate <-> (R)-3-Hydroxy-3-methyl-2-oxopentanoate in the cytosol. (S)-2-Aceto-2-hydroxybutanoate isomerase (EC 1.1.1.86, 5.4.99.3), encoded by BRESU_RS15445 or BRESU_RS12320.
- 2-methylbutanoyl-CoA(4-) + dihydrolipoamide <-> S-(2-Methylbutanoyl)-dihydrolipoamide + Coenzyme A in the cytosol. (S)-2-methylbutanoyl-CoA:enzyme N6-(dihydrolipoyl)lysine S-(2-methylbutanoyl)transferase (EC 2.3.1.168), encoded by BRESU_RS16615.
- dihydrolipoamide + Isovaleryl-CoA <-> S-(2-Methylbutanoyl)-dihydrolipoamide + Coenzyme A in the cytosol. 3-methylbutanoyl-CoA:enzyme N6-(dihydrolipoyl)lysine (EC 2.3.1.168), encoded by BRESU_RS16615.
- 2-Methyl-1-hydroxybutyl-TPP + lipoamide <-> S-(2-Methylbutanoyl)-dihydrolipoamide + Thiamine diphosphate in the cytosol. LPAMMBT2 (EC 1.2.4.4), encoded by BRESU_RS16625 and BRESU_RS16620.
- 3-methyl-2-oxobutanoate + proton + Thiamine diphosphate -> 2-Methyl-1-hydroxypropyl-TPP + Carbon dioxide in the cytosol. Branched-chain alpha-keto acid dehydrogenase, E1 component, beta subunit (EC 1.2.4.4), encoded by BRESU_RS16625 and BRESU_RS16620.
- 2-Methyl-1-hydroxypropyl-TPP + lipoamide <-> S-(2-Methylpropanoyl)-dihydrolipoamide + Thiamine diphosphate in the cytosol. LPAMMPT (EC 1.2.4.4), encoded by BRESU_RS16620 and BRESU_RS16625.
- dihydrolipoamide + isobutyryl-CoA(4-) <-> S-(2-Methylpropanoyl)-dihydrolipoamide + Coenzyme A in the cytosol. 2-methylpropanoyl-coa[c]:enzyme N6-(dihydrolipoyl)lysine (EC 2.3.1.168), encoded by BRESU_RS16615.
- 3-methyl-2-oxopentanoate + proton + Thiamine diphosphate -> 2-Methyl-1-hydroxybutyl-TPP + Carbon dioxide in the cytosol. 3 methyl 2 oxopentanoate decarboxylase (EC 1.2.4.4), encoded by BRESU_RS16620 and BRESU_RS16625.
- 4-methyl-2-oxopentanoate + proton + Thiamine diphosphate -> 3-Methyl-1-hydroxybutyl-TPP + Carbon dioxide in the cytosol. 4-methyl-2-oxopentanoate decarboxylase (EC 1.2.4.4), encoded by BRESU_RS16625 and BRESU_RS16620.
- 3-Methyl-1-hydroxybutyl-TPP + lipoamide <-> S-(3-Methylbutanoyl)-dihydrolipoamide + Thiamine diphosphate in the cytosol. LPAMMBT (EC 1.2.4.4), encoded by BRESU_RS16620 and BRESU_RS16625.
- 2-Oxobutanoate + Hydroxy ethyl Thiamin diphosphate <-> (S)-2-Aceto-2-hydroxybutanoate + Thiamine diphosphate in the cytosol. (S)-2-Aceto-2-hydroxybutanoate pyruvate-lyase (carboxylating) (EC 2.2.1.6), encoded by BRESU_RS15440 and BRESU_RS15435.
- proton + Pyruvate + Thiamine diphosphate -> Carbon dioxide + Hydroxy ethyl Thiamin diphosphate in the cytosol. pyruvatethiamin diphosphate acetaldehydetransferase (EC 2.2.1.6), encoded by (BRESU_RS15440 and BRESU_RS15435) or (BRESU_RS09850 and BRESU_RS09845).
- (S)-2-Acetolactate + Thiamine diphosphate <-> Hydroxy ethyl Thiamin diphosphate + Pyruvate in the cytosol. 2-Acetolactate pyruvate-lyase (carboxylating) (EC 2.2.1.6), encoded by BRESU_RS15440 and BRESU_RS15435.
- S-Acetyldihydrolipoamide + Thiamine diphosphate -> Hydroxy ethyl Thiamin diphosphate + lipoamide in the cytosol. Lipoamide synthase (EC 1.2.4.1), encoded by BRESU_RS09845 and BRESU_RS09850.
- 2-methylbutanoyl-CoA(4-) + Flavin adenine dinucleotide oxidized <-> 2-methylcrotonoyl-CoA(4-) + Flavin adenine dinucleotide reduced in the cytosol. (S)-2-methylbutanoyl-coa[c]:acceptor 2,3-oxidoreductase (EC 1.3.8.1, 1.3.8.7, 1.3.99.12), encoded by BRESU_RS09285.
- (S)-3-Hydroxyisobutyryl-CoA + Water -> 3-hydroxy-2-methylpropanoate + Coenzyme A + proton in the cytosol. 3-hydroxyisobutyryl-CoA hydrolase (EC 3.1.2.4), encoded by BRESU_RS09290.
- 3-hydroxy-2-methylpropanoate + Nicotinamide adenine dinucleotide -> 2-methyl-3-oxopropanoate + proton + Nicotinamide adenine dinucleotide - reduced in the cytosol. 3 hydroxyisobutyrate dehydrogenase (EC 1.1.1.31), encoded by BRESU_RS09305 or BRESU_RS03045.
- 2-methyl-3-oxopropanoate + Coenzyme A + Nicotinamide adenine dinucleotide -> Carbon dioxide + Nicotinamide adenine dinucleotide - reduced + Propanoyl-CoA in the cytosol. methylmalonate-semialdehyde dehydrogenase (EC 1.2.1.27), encoded by BRESU_RS00155 or BRESU_RS10005.
- 2 2-methylbutanoyl-CoA(4-) + O2 -> 2 2-methylcrotonoyl-CoA(4-) + 2 Water in the cytosol. (S)-2-methylbutanoyl-CoA:oxygen 2,3-oxidoreductase (EC 1.3.8.1), encoded by BRESU_RS04140.
- (R)-2,3-Dihydroxy-3-methylbutanoate -> 3-methyl-2-oxobutanoate + Water in the cytosol. dihydroxy-acid dehydratase (2,3-dihydroxy-3-methylbutanoate) (EC 4.2.1.9), encoded by BRESU_RS06165 or BRESU_RS15450 or BRESU_RS14750 or BRESU_RS10360.
- 3-Carboxy-3-hydroxy-4-methylpentanoate + Coenzyme A + proton <-> 3-methyl-2-oxobutanoate + Acetyl-CoA + Water in the cytosol. 3-methyl-2-oxobutanoate synthase (EC 2.3.3.13, 4.1.3.12), encoded by BRESU_RS15430.
- 2-Oxoglutarate + L-valine <-> 3-methyl-2-oxobutanoate + L-glutamate in the cytosol. Valine Transaminase (EC 2.6.1.42, 2.6.1.6), encoded by BRESU_RS14085.
- 2-Oxoglutarate + L-isoleucine <-> 3-methyl-2-oxopentanoate + L-glutamate in the cytosol. Isoleucine Transaminase (EC 2.6.1.42), encoded by BRESU_RS14085.
- 2-Oxoglutarate + L-leucine <-> 4-methyl-2-oxopentanoate + L-glutamate in the cytosol. Leucine Transaminase (EC 2.6.1.42, 2.6.1.6, 2.6.1.67), encoded by BRESU_RS14085.
- 4-methyl-2-oxopentanoate + Coenzyme A + Nicotinamide adenine dinucleotide <-> Carbon dioxide + Isovaleryl-CoA + Nicotinamide adenine dinucleotide - reduced in the cytosol. 2-oxoisovalerate dehydrogenase (acylating; 4-methyl-2-oxopentaoate) (EC 1.2.1.25), no gene assigned.
- Flavin adenine dinucleotide oxidized + Isovaleryl-CoA <-> 3-methylbut-2-enoyl-CoA(4-) + Flavin adenine dinucleotide reduced in the cytosol. 3-Methylbutanoyl-CoA:(acceptor) 2,3-oxidoreductase (EC 1.3.8.4), encoded by BRESU_RS11920.
- 3-methylbut-2-enoyl-CoA(4-) + ATP + Bicarbonate <-> trans-3-methylglutaconyl-CoA(5-) + ADP + proton + hydrogenphosphate in the cytosol. Methylcrotonyl-CoA carboxylase (EC 6.4.1.4), encoded by BRESU_RS07805 or (unknown gene and BRESU_RS07790).
- Hydroxymethylglutaryl-CoA <-> trans-3-methylglutaconyl-CoA(5-) + Water in the cytosol. (S)-3-Hydroxy-3-methylglutaryl-CoA hydro-lyase (EC 4.2.1.18), encoded by BRESU_RS07800.
- (R)-2,3-Dihydroxy-3-methylpentanoate -> 3-methyl-2-oxopentanoate + Water in the cytosol. Dihydroxy-acid dehydratase (2,3-dihydroxy-3-methylpentanoate) (EC 4.2.1.9), encoded by BRESU_RS06165 or BRESU_RS15450 or BRESU_RS14750 or BRESU_RS10360.
- Flavin adenine dinucleotide oxidized + isobutyryl-CoA(4-) <-> 2-Methylprop-2-enoyl-CoA + Flavin adenine dinucleotide reduced in the cytosol. 2-Methylpropanoyl-coa[c]:(acceptor) 2,3-oxidoreductase (EC 1.3.8.1, 1.3.8.7, 1.3.99.12), encoded by BRESU_RS09285.
- 3-Carboxy-2-hydroxy-4-methylpentanoate + Nicotinamide adenine dinucleotide <-> 3-Carboxy-4-methyl-2-oxopentanoate + proton + Nicotinamide adenine dinucleotide - reduced in the cytosol. 3-isopropylmalate dehydrogenase (EC 1.1.1.85), encoded by BRESU_RS15415.
- 3-Carboxy-2-hydroxy-4-methylpentanoate <-> 2-Isopropylmaleate + Water in the cytosol. 3-isopropylmalate dehydratase (EC 4.2.1.33), encoded by BRESU_RS15420 or BRESU_RS15425 or (BRESU_RS15420 and BRESU_RS15425).
- 2-Isopropylmaleate + Water <-> 3-Carboxy-3-hydroxy-4-methylpentanoate in the cytosol. 2-isopropylmalate hydratase (EC 4.2.1.33), encoded by BRESU_RS15420 or BRESU_RS15425 or (BRESU_RS15425 and BRESU_RS15420).
- (R)-2,3-Dihydroxy-3-methylbutanoate + Nicotinamide adenine dinucleotide phosphate <-> (S)-2-Acetolactate + proton + Nicotinamide adenine dinucleotide phosphate - reduced in the cytosol. ketol-acid reductoisomerase (2,3-dihydroxy-3-methylbutanoate) (EC 1.1.1.86), encoded by BRESU_RS15445 or BRESU_RS12320.
- (S)-2-Acetolactate <-> 2-Oxo-3-hydroxyisovalerate in the cytosol. (S)-2-Acetolactate isomerase (EC 5.4.99.3, 1.1.1.86), encoded by BRESU_RS12320 or BRESU_RS15445.
- (R)-2,3-Dihydroxy-3-methylbutanoate + Nicotinamide adenine dinucleotide phosphate <-> 2-Oxo-3-hydroxyisovalerate + proton + Nicotinamide adenine dinucleotide phosphate - reduced in the cytosol. ketol-acid reductoisomerase (2,3-dihydroxy-3-methylbutanoate) (EC 1.1.1.86), encoded by BRESU_RS12320 or BRESU_RS15445.
- 2-methylacetoacetyl-CoA(4-) + Coenzyme A -> Acetyl-CoA + Propanoyl-CoA in the cytosol. 2-Methylacetyl-CoA thiolase (EC 2.3.1.16), encoded by BRESU_RS03790 or BRESU_RS03040 or BRESU_RS07090.
- Coenzyme A + 3-oxopropanoate + Nicotinamide adenine dinucleotide -> Acetyl-CoA + Carbon dioxide + Nicotinamide adenine dinucleotide - reduced in the cytosol. methylmalonate-semialdehyde dehydrogenase (malonic semialdehyde) (EC 1.2.1.27), encoded by BRESU_RS00155 or BRESU_RS10005.
- Acetoacetate + Succinyl-CoA -> Acetoacetyl-CoA + Succinate in the cytosol. 3-oxoacid CoA-transferase (Succinyl-CoA: acetoacetate) (EC 2.8.3.5), encoded by BRESU_RS08495 or BRESU_RS08505.

Genes: BRESU_RS12320, BRESU_RS15445, BRESU_RS16615, BRESU_RS09285, BRESU_RS09290, BRESU_RS16625, BRESU_RS16620, BRESU_RS15430, BRESU_RS15440, BRESU_RS15435, BRESU_RS09850, BRESU_RS09845, BRESU_RS04140, BRESU_RS11920, BRESU_RS06165, BRESU_RS15450, BRESU_RS14750, BRESU_RS10360, BRESU_RS09305, BRESU_RS03045, BRESU_RS14085, BRESU_RS15415, BRESU_RS15420, BRESU_RS15425, BRESU_RS03790, BRESU_RS03040, BRESU_RS07090, BRESU_RS07805, BRESU_RS07790, BRESU_RS07800, BRESU_RS00155, BRESU_RS10005, BRESU_RS08495, BRESU_RS08505